Wybutosine-tRNA(Phe) biosynthesis in Chrysochromulina tobinii

Class: tRNA modification. Proteins placed by automatic annotation (unreviewed entries).

Other members. Genes: Ctob_006374 (A0A0M0J6K4)
